Membrane Lipid Metabolism in Mariprofundus micogutta ET2
Subsystem of EMBL GEMs Mariprofundus micogutta ET2, a genome-scale metabolic model of Mariprofundus micogutta ET2. It holds 52 reactions and 14 genes.
The model file names no subsystems; reactions are grouped by the subsystem or pathway that their identifiers have in BiGG, VMH, KEGG or MetaCyc, so a group may be only a fragment of its pathway.

- Butanoyl-CoA + FAD <=> Crotonoyl-CoA + FADH2 in the cytosol. Acyl-CoA dehydrogenase (butanoyl-CoA) (EC 1.3.99.3), encoded by WP_072658564.1.
- (S)-3-Hydroxybutanoyl-CoA <=> Crotonoyl-CoA + H2O in the cytosol. 3-hydroxyacyl-CoA dehydratase (3-hydroxybutanoyl-CoA) (EC 4.2.1.55), encoded by WP_072658640.1 or WP_072659564.1.
- FAD + Hexanoyl-CoA (n-C6:0CoA) <=> FADH2 + Trans-Hex-2-enoyl-CoA in the cytosol. Acyl-CoA dehydrogenase (hexanoyl-CoA) (EC 1.3.99.3), encoded by WP_072658564.1.
- (S)-3-Hydroxyhexanoyl-CoA <=> H2O + Trans-Hex-2-enoyl-CoA in the cytosol. 3-hydroxyacyl-CoA dehydratase (3-hydroxyhexanoyl-CoA) (EC 4.2.1.74), encoded by WP_072658640.1 or WP_072659564.1.
- FAD + Octanoyl-CoA (n-C8:0CoA) <=> FADH2 + Trans-Oct-2-enoyl-CoA in the cytosol. Acyl-CoA dehydrogenase (octanoyl-CoA) (EC 1.3.99.3), encoded by WP_072658564.1.
- (S)-3-Hydroxyoctanoyl-CoA <=> H2O + Trans-Oct-2-enoyl-CoA in the cytosol. 3-hydroxyacyl-CoA dehydratase (3-hydroxyoctanoyl-CoA) (EC 4.2.1.74), encoded by WP_072658640.1 or WP_072659564.1.
- Dodecanoyl-CoA (n-C12:0CoA) + FAD => Trans-Dodec-2-enoyl-CoA + FADH2 in the cytosol. Acyl-CoA dehydrogenase (dodecanoyl-CoA) (EC 1.3.99.3), encoded by WP_072658564.1.
- (S)-3-Hydroxydodecanoyl-CoA <=> Trans-Dodec-2-enoyl-CoA + H2O in the cytosol. 3-hydroxyacyl-CoA dehydratase (3-hydroxydodecanoyl-CoA) (EC 4.2.1.74), encoded by WP_072658640.1 or WP_072659564.1.
- FAD + Tetradecanoyl-CoA (n-C14:0CoA) <=> FADH2 + Trans-Tetradec-2-enoyl-CoA in the cytosol. Acyl-CoA dehydrogenase (tetradecanoyl-CoA) (EC 1.3.99.3), encoded by WP_072658564.1.
- Tetradecenoyl-CoA (n-C14:1CoA) <=> Trans-Tetradec-2-enoyl-CoA in the cytosol. 3-cis-2-trans-enoyl-CoA isomerase (EC 5.3.3.8), encoded by WP_072658640.1 or WP_072659564.1 or WP_072659848.1.
- (S)-3-Hydroxytetradecanoyl-CoA <=> H2O + Trans-Tetradec-2-enoyl-CoA in the cytosol. 3-hydroxyacyl-CoA dehydratase (3-hydroxytetradecanoyl-CoA) (EC 4.2.1.74), encoded by WP_072658640.1 or WP_072659564.1.
- FAD + Stearoyl-CoA (n-C18:0CoA) <=> FADH2 + Trans-Octadec-2-enoyl-CoA in the cytosol. Acyl-CoA dehydrogenase (octadecanoyl-CoA), encoded by WP_072658564.1.
- Octadecenoyl-CoA (n-C18:1CoA) <=> Trans-Octadec-2-enoyl-CoA in the cytosol. 3-cis-2-trans-enoyl-CoA isomerase (EC 5.3.3.8), encoded by WP_072658640.1 or WP_072659564.1 or WP_072659848.1.
- (S)-3-Hydroxyoctadecanoyl-CoA <=> H2O + Trans-Octadec-2-enoyl-CoA in the cytosol. 3-hydroxyacyl-CoA dehydratase (3-hydroxyoctadecanoyl-CoA) (EC 4.2.1.134), encoded by WP_072658640.1 or WP_072659564.1.
- Hexadecenoyl-CoA (n-C16:1CoA) <=> Trans-Hexadec-2-enoyl-CoA in the cytosol. 3-cis-2-trans-enoyl-CoA isomerase (EC 5.3.3.8), encoded by WP_072658640.1 or WP_072659564.1 or WP_072659848.1.
- FAD + Palmitoyl-CoA (n-C16:0CoA) <=> FADH2 + Trans-Hexadec-2-enoyl-CoA in the cytosol. Acyl-CoA dehydrogenase (hexadecanoyl-CoA) (EC 1.3.99.3), encoded by WP_072658564.1.
- (S)-3-Hydroxyhexadecanoyl-CoA <=> H2O + Trans-Hexadec-2-enoyl-CoA in the cytosol. 3-hydroxyacyl-CoA dehydratase (3-hydroxyhexadecanoyl-CoA) (EC 4.2.1.74), encoded by WP_072658640.1 or WP_072659564.1.
- 2 Acetyl-CoA <=> Acetoacetyl-CoA + CoA in the cytosol. Acetyl-CoA C-acetyltransferase (EC 2.3.1.9), encoded by WP_072658641.1.
- Acetoacetyl-CoA + H+ + NADH <=> (S)-3-Hydroxybutanoyl-CoA + NAD+ in the cytosol. 3-hydroxyacyl-CoA dehydrogenase (acetoacetyl-CoA) (EC 1.1.1.35), encoded by WP_072658640.1 or WP_072659564.1.
- (S)-3-Hydroxybutanoyl-CoA + NAD+ => Acetoacetyl-CoA + H+ + NADH in the cytosol. 3-hydroxyacyl-CoA dehydrogenase (acetoacetyl-CoA) (EC 1.1.1.35), encoded by WP_072658640.1 or WP_072659564.1 or WP_072659848.1.
- Acetoacetyl-CoA + CoA => 2 Acetyl-CoA in the cytosol. 3-ketoacyl-CoA thiolase (EC 2.3.1.9), encoded by WP_072658641.1.
- Acetyl-CoA + Butanoyl-CoA <=> 3-Oxohexanoyl-CoA + CoA in the cytosol. Acetyl-CoA C-acyltransferase (butanoyl-CoA) (r) (EC 2.3.1.9), encoded by WP_072658641.1.
- 3-Oxohexanoyl-CoA + H+ + NADH <=> (S)-3-Hydroxyhexanoyl-CoA + NAD+ in the cytosol. 3-hydroxyacyl-CoA dehydrogenase (3-oxohexanoyl-CoA) (EC 1.1.1.35), encoded by WP_072658640.1 or WP_072659564.1.
- (S)-3-Hydroxyhexanoyl-CoA + NAD+ => 3-Oxohexanoyl-CoA + H+ + NADH in the cytosol. 3-hydroxyacyl-CoA dehydrogenase (3-oxohexanoyl-CoA) (EC 1.1.1.35), encoded by WP_072658640.1 or WP_072659564.1 or WP_072659848.1.
- Acetyl-CoA + Hexanoyl-CoA (n-C6:0CoA) <=> 3-Oxooctanoyl-CoA + CoA in the cytosol. Acetyl-CoA C-acyltransferase (hexanoyl-CoA) (r) (EC 2.3.1.9), encoded by WP_072658641.1.
- 3-Oxooctanoyl-CoA + H+ + NADH <=> (S)-3-Hydroxyoctanoyl-CoA + NAD+ in the cytosol. 3-hydroxyacyl-CoA dehydrogenase (3-oxooctanoyl-CoA) (EC 1.1.1.35), encoded by WP_072658640.1 or WP_072659564.1.
- (S)-3-Hydroxyoctanoyl-CoA + NAD+ => 3-Oxooctanoyl-CoA + H+ + NADH in the cytosol. 3-hydroxyacyl-CoA dehydrogenase (3-oxooctanoyl-CoA) (EC 1.1.1.35), encoded by WP_072658640.1 or WP_072659564.1 or WP_072659848.1.
- Acetyl-CoA + Octanoyl-CoA (n-C8:0CoA) <=> 3-Oxodecanoyl-CoA + CoA in the cytosol. Acetyl-CoA C-acyltransferase (octanoyl-CoA) (r) (EC 2.3.1.9), encoded by WP_072658641.1.
- 3-Oxodecanoyl-CoA + H+ + NADH <=> (S)-3-Hydroxydecanoyl-CoA + NAD+ in the cytosol. 3-hydroxyacyl-CoA dehydrogenase (3-oxodecanoyl-CoA) (EC 1.1.1.35), encoded by WP_072658640.1 or WP_072659564.1.
- (S)-3-Hydroxydecanoyl-CoA <=> Trans-Dec-2-enoyl-CoA + H2O in the cytosol. 3-hydroxyacyl-CoA dehydratase (3-hydroxydecanoyl-CoA) (EC 4.2.1.74), encoded by WP_072658640.1 or WP_072659564.1.
- Decanoyl-CoA (n-C10:0CoA) + FAD <=> Trans-Dec-2-enoyl-CoA + FADH2 in the cytosol. Acyl-CoA dehydrogenase (decanoyl-CoA) (EC 1.3.99.3), encoded by WP_072658564.1.
- (S)-3-Hydroxydecanoyl-CoA + NAD+ => 3-Oxodecanoyl-CoA + H+ + NADH in the cytosol. 3-hydroxyacyl-CoA dehydrogenase (3-oxodecanoyl-CoA) (EC 1.1.1.35), encoded by WP_072658640.1 or WP_072659564.1 or WP_072659848.1.
- Acetyl-CoA + Dodecanoyl-CoA (n-C12:0CoA) <=> 3-Oxotetradecanoyl-CoA + CoA in the cytosol. Acetyl-CoA C-acyltransferase (dodecanoyl-CoA) (r) (EC 2.3.1.9), encoded by WP_072658641.1.
- 3-Oxotetradecanoyl-CoA + H+ + NADH <=> (S)-3-Hydroxytetradecanoyl-CoA + NAD+ in the cytosol. 3-hydroxyacyl-CoA dehydrogenase (3-oxotetradecanoyl-CoA) (EC 1.1.1.35), encoded by WP_072658640.1 or WP_072659564.1.
- (S)-3-Hydroxytetradecanoyl-CoA + NAD+ => 3-Oxotetradecanoyl-CoA + H+ + NADH in the cytosol. 3-hydroxyacyl-CoA dehydrogenase (3-oxotetradecanoyl-CoA) (EC 1.1.1.35), encoded by WP_072658640.1 or WP_072659564.1 or WP_072659848.1.
- Acetyl-CoA + Tetradecanoyl-CoA (n-C14:0CoA) <=> 3-Oxohexadecanoyl-CoA + CoA in the cytosol. Acetyl-CoA C-acyltransferase (tetradecanoyl-CoA) (r) (EC 2.3.1.9), encoded by WP_072658641.1.
- 3-Oxohexadecanoyl-CoA + H+ + NADH <=> (S)-3-Hydroxyhexadecanoyl-CoA + NAD+ in the cytosol. 3-hydroxyacyl-CoA dehydrogenase (3-oxohexadecanoyl-CoA) (EC 1.1.1.35), encoded by WP_072658640.1 or WP_072659564.1.
- (S)-3-Hydroxyhexadecanoyl-CoA + NAD+ => 3-Oxohexadecanoyl-CoA + H+ + NADH in the cytosol. 3-hydroxyacyl-CoA dehydrogenase (3-oxohexadecanoyl-CoA) (EC 1.1.1.35), encoded by WP_072658640.1 or WP_072659564.1 or WP_072659848.1.
- 3-Oxooctadecanoyl-CoA + CoA <=> Acetyl-CoA + Palmitoyl-CoA (n-C16:0CoA) in the cytosol. Acetyl-CoA acyltransferase (hexadecanoyl-CoA), (r), encoded by WP_072658641.1.
- Acetyl-CoA + ATP + Bicarbonate => ADP + H+ + Malonyl-CoA + Phosphate in the cytosol. Acetyl-CoA carboxylase (EC 6.4.1.2), encoded by WP_072659459.1 and WP_072660468.1 and WP_072660469.1 and WP_083530403.1.
- Acyl carrier protein + Malonyl-CoA <=> CoA + Malonyl-[acyl-carrier protein] in the cytosol. Malonyl-CoA-ACP transacylase (EC 2.3.1.86), encoded by WP_072658374.1 or (WP_072658372.1 and WP_072658374.1).
- Acetyl-ACP + H+ + Malonyl-[acyl-carrier protein] => Acyl carrier protein + Acetoacetyl-ACP + CO2 in the cytosol. Beta-ketoacyl-ACP synthase (EC 2.3.1.86), encoded by WP_072658371.1 or WP_072658375.1.
- Acyl carrier protein + Acetyl-CoA <=> Acetyl-ACP + CoA in the cytosol. Acetyl-CoA ACP transacylase (EC 2.3.1.86), encoded by WP_072658371.1 or WP_072658375.1 or (WP_072658372.1 and WP_072658375.1).
- Acetyl-CoA + H+ + Malonyl-[acyl-carrier protein] => Acetoacetyl-ACP + CO2 + CoA in the cytosol. Beta-ketoacyl-ACP synthase (2) (EC 2.3.1.180), encoded by WP_072658371.1 or WP_072658375.1.
- H+ + Malonyl-[acyl-carrier protein] => Acetyl-ACP + CO2 in the cytosol. Malonyl-ACP decarboxylase (EC 4.1.1.87), encoded by WP_072658371.1 or WP_072658375.1.
- 3-Oxododecanoyl-CoA + CoA => Acetyl-CoA + Decanoyl-CoA (n-C10:0CoA) in the cytosol. Acetyl-CoA C-acyltransferase (decanoyl-CoA) (r) (EC 2.3.1.9), encoded by WP_072658641.1.
- H2O + 0.02 CDPdiacylglycerol (E coli) => CMP + 2 H+ + 0.02 Phosphatidate (E.coli) in the cytosol. CDP-Diacylglycerol pyrophostatase (Ecoli), no gene assigned.
- CTP + H+ + 0.02 Phosphatidate (E.coli) <=> Diphosphate + 0.02 CDPdiacylglycerol (E coli) in the cytosol. CDP-Diacylglycerol synthetase (Ecoli), encoded by WP_072658392.1.
- 3-Oxododecanoyl-CoA + H+ + NADH <=> (S)-3-Hydroxydodecanoyl-CoA + NAD+ in the cytosol. 3-hydroxyacyl-CoA dehydrogenase (3-oxododecanoyl-CoA) (EC 1.1.1.35), encoded by WP_072658640.1 or WP_072659564.1.
- (S)-3-Hydroxydodecanoyl-CoA + NAD+ => 3-Oxododecanoyl-CoA + H+ + NADH in the cytosol. 3-hydroxyacyl-CoA dehydrogenase (3-oxododecanoyl-CoA) (EC 1.1.1.35), encoded by WP_072658640.1 or WP_072659564.1 or WP_072659848.1.
- 3-Oxooctadecanoyl-CoA + H+ + NADH <=> (S)-3-Hydroxyoctadecanoyl-CoA + NAD+ in the cytosol. 3-hydroxyacyl-CoA dehydrogenase (3-oxooctadecanoyl-CoA), peroxisomal (EC 1.1.1.35), encoded by WP_072658640.1 or WP_072659564.1.
- (S)-3-Hydroxyoctadecanoyl-CoA + NAD+ => 3-Oxooctadecanoyl-CoA + H+ + NADH in the cytosol. 3-hydroxyacyl-CoA dehydrogenase (3-oxooctadecanoyl-CoA) (EC 1.1.1.35), encoded by WP_072658640.1 or WP_072659564.1 or WP_072659848.1.

Genes: WP_072658641.1, WP_072659459.1, WP_072660468.1, WP_072660469.1, WP_083530403.1, WP_072658564.1, WP_072658371.1, WP_072658375.1, WP_072658372.1, WP_072658640.1, WP_072659564.1, WP_072659848.1, WP_072658392.1, WP_072658374.1